Lipid metabolism > phytosterol metabolism > plant sterol pathway > sterol delta8-delta7 isomerase
Arabidopsis thaliana, MapMan bin assignment (MapMan store resource 532)

Identifier: 5.5.1.4
Parent bin: Lipid metabolism > phytosterol metabolism > plant sterol pathway

Genes assigned to this bin (1):
- HYD1 (C-8,7 sterol isomerase)
